Solute transport > carrier-mediated transport > DMT superfamily > NST-TPT group > nucleotide sugar transporter (URGT/UXT)
Lolium perenne, MapMan bin assignment (PLAZA 5.0)

Identifier: 24.2.1.1.3
Parent bin: Solute transport > carrier-mediated transport > DMT superfamily > NST-TPT group

Genes assigned to this bin (9):
V3.Lp_chr1_0G4538, V3.Lp_chr1_0G8608, V3.Lp_chr2_0G17722, V3.Lp_chr2_0G18032, V3.Lp_chr2_0G6116, V3.Lp_chr3_0G2218, V3.Lp_chr5_0G8402, V3.Lp_chr6_0G10456, V3.Lp_chr6_0G11872
